Pathway: vasopressin signaling pathway via receptor type 2
Species: Sus scrofa
Database: Rat Genome Database Pathway Ontology annotations
Description: Vasopressin signaling via receptor type 2 plays a central role in water homeostasis by regulating the translocation of Aqp2 channel. The receptor couples to Gs alpha subunit leading to activation of adenylyl cyclase, production of cyclic AMP and triggering of protein kinase A (PKA) signaling pathway. PKA regulates both the translocation and the expression of the channel.
Identifier: PW:0000713
Parent terms: is a vasopressin signaling pathway
Evidence codes: ISO sequence orthology

Genes annotated directly (13):
- AQP2 (aquaporin 2): ISO PMID:15037626; ISO PMID:18431594
- VAMP2 (vesicle associated membrane protein 2): ISO PMID:18431594
- AKAP7 (A-kinase anchoring protein 7): ISO PMID:15037626; ISO PMID:18431594
- RAB11A (RAB11A, member RAS oncogene family): ISO PMID:18431594
- PDE4D (phosphodiesterase 4D): ISO PMID:18431594
- SIPA1 (signal-induced proliferation-associated 1): ISO PMID:18431594
- MYO5B (myosin VB): ISO PMID:18431594
- GNAS (GNAS complex locus): ISO from SMPDB; ISO PMID:14624682; ISO PMID:15579502
- AVP (vasopressin): ISO PMID:14624682; ISO PMID:18431594
- RAB11FIP2 (RAB11 family interacting protein 2): ISO PMID:18431594
- SNAP23 (synaptosome associated protein 23): ISO PMID:18431594
- ADCY6 (adenylate cyclase 6): ISO PMID:15579502; ISO PMID:18431594
- AVPR2 (vasopressin receptor 2): ISO from SMPDB; ISO PMID:14624682; ISO PMID:18431594

Genes annotated directly: ISO from SMPDB (5):
- PRKACB (protein kinase cAMP-activated catalytic subunit beta)
- GNG12 (G protein subunit gamma 12)
- FSHR (follicle stimulating hormone receptor)
- ADCY2 (adenylate cyclase 2)
- GNB1 (G protein subunit beta 1)
